Polyamine metabolism > polyamine degradation
Lupinus albus, MapMan bin assignment (PLAZA 5.0)

Identifier: 8.5
Parent bin: Polyamine metabolism
Child terms with annotated genes: Polyamine metabolism > polyamine degradation > copper-containing amine oxidase (CuAO) (3); Polyamine metabolism > polyamine degradation > FAD-dependent polyamine oxidase activities (10)

Polyamine metabolism > polyamine degradation > copper-containing amine oxidase (CuAO) (3):
Lalb_Chr17g0337241, Lalb_Chr12g0196291, Lalb_Chr23g0275531

Polyamine metabolism > polyamine degradation > FAD-dependent polyamine oxidase activities (10):
- Lalb_Chr10g0106451
- Lalb_Chr07g0180841
- Lalb_Chr13g0299721
- Lalb_Chr17g0348101
- Lalb_Chr18g0053781
- Lalb_Chr12g0199781
- Lalb_Chr08g0232141
- Lalb_Chr11g0074611
- Lalb_Chr04g0251541
- Lalb_Chr25g0282511
